L-serine biosynthesis in Mycolicibacterium aromaticivorans JS19b1 = JCM 16368

Class: Amino-acid biosynthesis. Proteins placed by automatic annotation (unreviewed entries).

Sub-pathway: L-serine from 3-phospho-D-glycerate
Step 1 of 3: phosphoglycerate dehydrogenase (EC 1.1.1.95); 2-oxoglutarate reductase (EC 1.1.1.399). Genes: Y900_003820 (A0A064CEH6)
  (2R)-3-phosphoglycerate + NAD(+) = 3-phosphooxypyruvate + NADH + H(+) [RHEA:12641]
  (R)-2-hydroxyglutarate + NAD(+) = 2-oxoglutarate + NADH + H(+) [RHEA:49612]
Step 2 of 3: phosphoserine transaminase (EC 2.6.1.52). Genes: serC (Y900_008940, A0A064CFF1)
  O-phospho-L-serine + 2-oxoglutarate = 3-phosphooxypyruvate + L-glutamate [RHEA:14329]
  4-(phosphooxy)-L-threonine + 2-oxoglutarate = (R)-3-hydroxy-2-oxo-4-phosphooxybutanoate + L-glutamate [RHEA:16573]
Step 3 of 3: phosphoserine phosphatase (EC 3.1.3.3). Genes: Y900_004150 (A0A064CHA8)
  O-phospho-L-serine + H2O = L-serine + phosphate [RHEA:21208]
  O-phospho-D-serine + H2O = D-serine + phosphate [RHEA:24873]
